MapMan bin: Protein homeostasis > ubiquitin-proteasome system > 26S proteasome > 19S regulatory particle > ATPase components > regulatory component RPT3
Species: Magnolia biondii
Database: MapMan bin assignment (PLAZA 5.0)
Identifier: 19.2.5.2.1.3
Parent bin: Protein homeostasis > ubiquitin-proteasome system > 26S proteasome > 19S regulatory particle > ATPase components

Genes assigned to this bin (1):
- MBI15_g32282_MAGBIO
